Organism: Himantopus himantopus. Proteins placed by automatic annotation (unreviewed entries).

Sub-pathway: L-methionine from L-homocysteine (MetH route)
Step 1 of 1: methionine synthase (EC 2.1.1.13). Genes: Mtr_0 (HIMHIM_R09440, A0A7L1LBU1)
  (6S)-5-methyl-5,6,7,8-tetrahydrofolate + L-homocysteine = (6S)-5,6,7,8-tetrahydrofolate + L-methionine [RHEA:11172]

Not placed at a step:
Other members. Genes: Bhmt (HIMHIM_R07354, A0A7L1KM38)

Pathway: L-methionine biosynthesis via de novo pathway (amino-acid biosynthesis) in Himantopus himantopus.
